Selenocysteinyl-tRNA(Sec) biosynthesis in Gibbsiella quercinecans

Class: Aminoacyl-tRNA biosynthesis. Proteins placed by automatic annotation (unreviewed entries).

Sub-pathway: L-seryl-tRNA(Sec) from L-serine and tRNA(Sec)
Step 1 of 1: serine--tRNA ligase (EC 6.1.1.11). Genes: serS (AWC35_20140, A0A250B5W4)
  tRNA(Sec) + L-serine + ATP = L-seryl-tRNA(Sec) + AMP + diphosphate + H(+) [RHEA:42580]
  tRNA(Ser) + L-serine + ATP = L-seryl-tRNA(Ser) + AMP + diphosphate + H(+) [RHEA:12292]
